Organism: Aequorivita soesokkakensis. Proteins placed by automatic annotation (unreviewed entries).

Member: UDP-3-O-(3-hydroxymyristoyl)glucosamine N-acyltransferase (EC 2.3.1.191). Genes: lpxD (A7A78_00080, A0A1A9LGN0)
  a UDP-3-O-[(3R)-3-hydroxyacyl]-alpha-D-glucosamine + a (3R)-hydroxyacyl-[ACP] = a UDP-2-N,3-O-bis[(3R)-3-hydroxyacyl]-alpha-D-glucosamine + holo-[ACP] + H(+) [RHEA:53836]

Pathway: LPS lipid A biosynthesis (bacterial outer membrane biogenesis) in Aequorivita soesokkakensis.
